MapMan bin: Cell cycle organisation > cell cycle control > cyclin-dependent regulation > cyclin-dependent protein kinase complex > catalytic component CDKA
Species: Saccharum spontaneum
Database: MapMan bin assignment (PLAZA 5.0)
Identifier: 13.1.1.2.1
Parent bin: Cell cycle organisation > cell cycle control > cyclin-dependent regulation > cyclin-dependent protein kinase complex

Genes assigned to this bin (8):
- Sspon.04G0019830-3C
- Sspon.04G0019830-1A
- Sspon.01G0001070-3C
- Sspon.01G0001080-1A
- Sspon.04G0019830-2B
- Sspon.04G0019830-4D
- Sspon.01G0001070-2B
- Sspon.01G0001080-2D
